Organism: Alienimonas californiensis. Proteins placed by automatic annotation (unreviewed entries).

Member: apolipoprotein N-acyltransferase (EC 2.3.1.269). Genes: lnt (CA12_04420, A0A517P4R6)
  N-terminal S-1,2-diacyl-sn-glyceryl-L-cysteinyl-[lipoprotein] + a glycerophospholipid = N-acyl-S-1,2-diacyl-sn-glyceryl-L-cysteinyl-[lipoprotein] + a 2-acyl-sn-glycero-3-phospholipid + H(+) [RHEA:48228]

Pathway: lipoprotein biosynthesis (N-acyl transfer) (protein modification) in Alienimonas californiensis.
